Glyoxylate cycle in Streptomyces genisteinicus

Class: Carbohydrate metabolism. Proteins placed by automatic annotation (unreviewed entries).

Sub-pathway: (S)-malate from isocitrate
Step 2 of 2: malate synthase (EC 2.3.3.9). Genes: IAG43_26785 (A0A7H0I064)
  glyoxylate + acetyl-CoA + H2O = (S)-malate + CoA + H(+) [RHEA:18181]
